Phosphatidylglycerol biosynthesis in Gluconacetobacter tumulisoli

Class: Phospholipid metabolism. Proteins placed by automatic annotation (unreviewed entries).

Sub-pathway: phosphatidylglycerol from CDP-diacylglycerol
Step 2 of 2: phosphatidylglycerophosphatase (EC 3.1.3.27). Genes: HLH28_08800 (A0A7W4PL10)
  a 1,2-diacyl-sn-glycero-3-phospho-(1'-sn-glycero-3'-phosphate) + H2O = a 1,2-diacyl-sn-glycero-3-phospho-(1'-sn-glycerol) + phosphate [RHEA:33751]
